Organism: Deinococcus yavapaiensis KR-236. Proteins placed by automatic annotation (unreviewed entries).

Other members. Genes: DES52_101127 (A0A318SCI8)

Pathway: L-methionine biosynthesis via salvage pathway (amino-acid biosynthesis) in Deinococcus yavapaiensis KR-236.
